Molybdopterin biosynthesis in Marinomonas posidonica IVIA-Po-181

Class: Cofactor biosynthesis. Proteins placed by automatic annotation (unreviewed entries).

Member: molybdopterin synthase (EC 2.8.1.12). Genes: Mar181_1903 (F6CRT8)
  2 [molybdopterin-synthase sulfur-carrier protein]-C-terminal-Gly-aminoethanethioate + cyclic pyranopterin phosphate + H2O = molybdopterin + 2 [molybdopterin-synthase sulfur-carrier protein]-C-terminal Gly-Gly + 2 H(+) [RHEA:26333]
Member: molybdopterin molybdotransferase (EC 2.10.1.1). Genes: Mar181_2592 (F6CXK7)
  adenylyl-molybdopterin + molybdate = Mo-molybdopterin + AMP + H(+) [RHEA:35047]
Member: GTP 3',8-cyclase (EC 4.1.99.22). Genes: moaA (Mar181_2590, F6CXK5)
  GTP + AH2 + S-adenosyl-L-methionine = (8S)-3',8-cyclo-7,8-dihydroguanosine 5'-triphosphate + 5'-deoxyadenosine + L-methionine + A + H(+) [RHEA:49576]
Member: cyclic pyranopterin monophosphate synthase (EC 4.6.1.17). Genes: moaC (Mar181_1905, F6CRU0)
  (8S)-3',8-cyclo-7,8-dihydroguanosine 5'-triphosphate = cyclic pyranopterin phosphate + diphosphate [RHEA:49580]
Other members. Genes: Mar181_2591 (F6CXK6)
